# RNA biosynthesis > RNA polymerase II-dependent transcription > transcription initiation > SNAP snRNA transcription factor complex > component SNAPC3/SRD2

Organism: Digitaria exilis
Source: MapMan bin assignment (PLAZA 5.0)

Genes assigned to this bin (2):
- Dexi5B01G0036310
- Dexi5A01G0036350

Identifier: 15.3.3.7.2
Parent bin: RNA biosynthesis > RNA polymerase II-dependent transcription > transcription initiation > SNAP snRNA transcription factor complex
